TCA cycle in Ureibacillus thermosphaericus A1

Genome GCF_002370195.2 (Bacilli); 13 of 16 orthologous groups present.

- GltA, Citrate synthase (COG0372; EC 2.3.3.16): UtA1_RS13155 (WP_096551503.1, 371 aa)
  oxaloacetate + acetyl-CoA + H2O = citrate + CoA + H(+)
- AcnA, Aconitase A (COG1048; EC 4.2.1.3): UtA1_RS11270 (WP_096551091.1, 903 aa)
  citrate = D-threo-isocitrate
- Icd, Isocitrate dehydrogenase (COG0538; EC 1.1.1.42): UtA1_RS13150 (WP_096551501.1, 421 aa)
  D-threo-isocitrate + NADP(+) = 2-oxoglutarate + CO2 + NADPH
- LeuB, Isocitrate dehydrogenase (COG0473; EC 1.1.1.42): UtA1_RS11230 (WP_016838068.1, 365 aa)
  D-threo-isocitrate + NADP(+) = 2-oxoglutarate + CO2 + NADPH
- SucA, 2-oxoglutarate dehydrogenase complex, dehydrogenase (E1) component (COG0567; EC 1.2.4.2): UtA1_RS10280 (WP_096550933.1, 934 aa)
  N(6)-[(R)-lipoyl]-L-lysyl-[protein] + 2-oxoglutarate + H(+) = N(6)-[(R)-S(8)-succinyldihydrolipoyl]-L-lysyl-[protein] + CO2
- SucD, Succinyl-CoA synthetase, alpha subunit (COG0074; EC 6.2.1.5): UtA1_RS08135 (WP_016837427.1, 300 aa)
  succinate + ATP + CoA = succinyl-CoA + ADP + phosphate
- SucC, Succinyl-CoA synthetase, beta subunit (COG0045; EC 6.2.1.5): UtA1_RS08130 (WP_016837429.1, 386 aa)
  succinate + ATP + CoA = succinyl-CoA + ADP + phosphate
- SdhA, Succinate dehydrogenase, flavoprotein subunit (COG1053; EC 1.3.5.1): UtA1_RS12825 (WP_016837200.1, 586 aa)
  a quinone + succinate = fumarate + a quinol
- SdhB/FrdB, Succinate dehydrogenase, Fe-S protein subunit (COG0479; EC 1.3.5.1): UtA1_RS12820 (WP_096552537.1, 255 aa)
  a quinone + succinate = fumarate + a quinol
- TtdA, Fumarate hydratase class I, N-terminal domain (COG1951; EC 4.2.1.2): UtA1_RS16525 (WP_096552285.1, 516 aa)
  (S)-malate = fumarate + H2O
- FumA, Fumarate hydratase class I, C-terminal domain (COG1838; EC 4.2.1.2): UtA1_RS16525 (WP_096552285.1, 516 aa)
  (S)-malate = fumarate + H2O
- FumC, Fumarase hydratase, class II (COG0114; EC 4.2.1.2): UtA1_RS02000 (WP_096549890.1, 462 aa)
  (S)-malate = fumarate + H2O
- Mdh, Malate dehydrogenase (COG0039; EC 1.1.1.37): UtA1_RS13135 (WP_096551497.1, 312 aa)
  (S)-malate + NAD(+) = oxaloacetate + NADH + H(+)
Not found in this genome: AcnB (COG1049), IcdM (COG2838), AllD (COG2055)
